Organism: Rattus norvegicus (translated from human by orthology)
Evidence: text mining, prediction, high-throughput screens or automatic expansion of pathway diagrams; not curated as such by hand

Text-mined or predicted regulation:
Transcription factors without a cited paper, each regulates transcription of [this gene product]: Clock, Nfe2l1 [ReMap, DoRothEA confidence D]; Hnf4a, Tfap2c [PAZAR, DoRothEA confidence D]

Target: Drc1
Identifier: Q5XI65
Protein name: Dynein regulatory complex protein 1